A KEGG organism pathway
Organism: Setaria viridis (green foxtail) (Eukaryotes > Plants > Monocots > Grass family)
Projected from a reference pathway through KEGG orthologs, so not all of it need apply to this organism.
Only part of this genome's gene assignments is listed here.

Interactions and regulation (reference wiring, genes placed by orthology)
  Key: -> activation, -| inhibition, => induced expression, =| repressed expression, --- binding, -+- dissociation, ..> indirect effect, -/- lost interaction, ... state change.
  4-Aminobutanoate is linked to 117840859 [SLC32A]/117849282 [SLC32A]/117864668 [SLC32A] (relation type not given)
  Glycine is linked to 117840859 [SLC32A]/117849282 [SLC32A]/117864668 [SLC32A] (relation type not given)

Genes
  117838913: guanine nucleotide-binding protein G(I)/G(S)/G(T) subunit beta-1 [K04536]
  117840859: amino acid transporter AVT1A [K15015]
  117849282: amino acid transporter AVT1C [K15015]
  117864668: amino acid transporter AVT1I-like [K15015]

This pathway is Neuroactive ligand signaling - Setaria viridis (green foxtail).
KEGG pathway svs04082
Class: Environmental Information Processing > Signaling molecules and interaction
